A KEGG organism pathway
Organism: Anaerococcus vaginalis (Prokaryotes > Bacteria > other Bacillota > Anaerococcus)
Projected from a reference pathway through KEGG orthologs, so not all of it need apply to this organism.

[Reaction sequence 1 (genes listed for only part of it)]
Step 1: Phosphoenolpyruvate + D-Erythrose 4-phosphate => 2-Dehydro-3-deoxy-D-arabino-heptonate 7-phosphate. Phosphoenolpyruvate + D-Erythrose 4-phosphate + H2O <=> 2-Dehydro-3-deoxy-D-arabino-heptonate 7-phosphate + Orthophosphate (R01826, EC 2.5.1.54). Catalysed by 3-deoxy-7-phosphoheptulonate synthase: aroF (I6H45_01535).
Step 2: 2-Dehydro-3-deoxy-D-arabino-heptonate 7-phosphate => 3-Dehydroquinate. 2-Dehydro-3-deoxy-D-arabino-heptonate 7-phosphate <=> 3-Dehydroquinate + Orthophosphate (R03083, EC 4.2.3.4). Catalysed by 3-dehydroquinate synthase: aroB (I6H45_06345).
Step 3: 3-Dehydroquinate <=> 3-Dehydroshikimate. 3-Dehydroquinate <=> 3-Dehydroshikimate + H2O (R03084, EC 4.2.1.10). Catalysed by 3-dehydroquinate dehydratase II: aroQ (I6H45_06330).
Step 4: 3-Dehydroshikimate <=> Shikimate. Reaction R02413. No gene is listed for this step.
Step 5: Shikimate => Shikimate 3-phosphate. Reaction R02412. No gene is listed for this step.
Step 6: Shikimate 3-phosphate <=> 5-O-(1-Carboxyvinyl)-3-phosphoshikimate. Phosphoenolpyruvate + Shikimate 3-phosphate <=> Orthophosphate + 5-O-(1-Carboxyvinyl)-3-phosphoshikimate (R03460, EC 2.5.1.19). Catalysed by 3-phosphoshikimate 1-carboxyvinyltransferase: aroA (I6H45_06340).
Step 7: 5-O-(1-Carboxyvinyl)-3-phosphoshikimate => Chorismate. 5-O-(1-Carboxyvinyl)-3-phosphoshikimate <=> Chorismate + Orthophosphate (R01714, EC 4.2.3.5). Catalysed by chorismate synthase: aroC (I6H45_01540).

[Reaction sequence 2 (genes listed for only part of it)]
Step 1: Chorismate <=> Prephenate (R01715, EC 5.4.99.5). Catalysed by chorismate mutase / prephenate dehydratase: I6H45_01545.
Step 2: Prephenate <=> 3-(4-Hydroxyphenyl)pyruvate. Prephenate + NAD+ <=> 3-(4-Hydroxyphenyl)pyruvate + CO2 + NADH + H+ (R01728, EC 1.3.1.12). Catalysed by prephenate dehydrogenase: I6H45_06350.
Step 3: 3-(4-Hydroxyphenyl)pyruvate <=> L-Tyrosine. Reaction R00734. No gene is listed for this step.

[Further reactions]
* Prephenate => Phenylpyruvate. Prephenate <=> Phenylpyruvate + H2O + CO2 (R01373, EC 4.2.1.51). Catalysed by chorismate mutase / prephenate dehydratase: I6H45_01545.
* L-Arogenate => L-Phenylalanine. L-Arogenate <=> L-Phenylalanine + H2O + CO2 (R00691, EC 4.2.1.51). Catalysed by chorismate mutase / prephenate dehydratase: I6H45_01545.

Name of this pathway: Phenylalanine, tyrosine and tryptophan biosynthesis - Anaerococcus vaginalis
KEGG pathway avg00400
Class: Metabolism > Amino acid metabolism
